EMBL GEMs Moraxella lincolnii CCUG 9405: Amino acids and related molecules
Organism: Moraxella lincolnii CCUG 9405
4 reactions and 2 genes.
The model file names no subsystems; reactions are grouped by the subsystem or pathway that their identifiers have in BiGG, VMH, KEGG or MetaCyc, so a group may be only a fragment of its pathway.

- L-Arginine + H2O => Urea + L Ornithine in the cytosol. Arginase (EC 3.5.3.1), encoded by WP_078307508.1.
- N2-Acetyl-L-ornithine + L-Glutamate <=> N-Acetyl-L-glutamate + L Ornithine in the cytosol. Ornithine transacetylase (EC 2.3.1.35), no gene assigned.
- Reduced thioredoxin + L Methionine S oxide => H2O + L-Methionine + Oxidized thioredoxin in the cytosol. L methionine S oxide reductase  trdrd (EC 1.8.4.13, 1.8.4.14), encoded by WP_078307775.1.
- Hydrogen peroxide + L-Methionine => H2O + L Methionine S oxide in the cytosol. L methionine S oxide reductase  H2O2, encoded by WP_078307775.1.